Organism: Sodalis glossinidius morsitans, genome GCF_000010085.1 (Gammaproteobacteria); 11 of 11 orthologous groups of one pathway present.

- MurA, UDP-N-acetylglucosamine enolpyruvyl transferase (COG0766; EC 2.5.1.7): SGP1_RS01970 (WP_011410075.1, 419 aa)
  phosphoenolpyruvate + UDP-N-acetyl-alpha-D-glucosamine = UDP-N-acetyl-3-O-(1-carboxyvinyl)-alpha-D-glucosamine + phosphate
- MurB, UDP-N-acetylmuramate dehydrogenase (COG0812; 1.3.1.98): SGP1_RS01050 (WP_041867322.1, 344 aa)
  UDP-N-acetyl-alpha-D-muramate + NADP(+) = UDP-N-acetyl-3-O-(1-carboxyvinyl)-alpha-D-glucosamine + NADPH + H(+)
- MurC, UDP-N-acetylmuramate-alanine ligase (COG0773; EC 6.3.2.8): SGP1_RS03415 (WP_011410220.1, 455 aa), SGP1_RS04020 (WP_011410423.1, 490 aa)
  UDP-N-acetyl-alpha-D-muramate + L-alanine + ATP = UDP-N-acetyl-alpha-D-muramoyl-L-alanine + ADP + phosphate + H(+)
- MurD, UDP-N-acetylmuramoylalanine-D-glutamate ligase (COG0771; EC 6.3.2.9): SGP1_RS04005 (WP_011410420.1, 438 aa)
  UDP-N-acetyl-alpha-D-muramoyl-L-alanine + D-glutamate + ATP = UDP-N-acetyl-alpha-D-muramoyl-L-alanyl-D-glutamate + ADP + phosphate + H(+)
- MurE, UDP-N-acetylmuramyl tripeptide synthase (COG0769; EC 6.3.2.13): SGP1_RS03990 (WP_011410417.1, 495 aa)
  UDP-N-acetyl-alpha-D-muramoyl-L-alanyl-D-glutamate + meso-2,6-diaminopimelate + ATP = UDP-N-acetyl-alpha-D-muramoyl-L-alanyl-gamma-D-glutamyl-meso-2,6-diaminopimelate + ADP + phosphate + H(+)
- MurF, UDP-N-acetylmuramyl pentapeptide synthase (COG0770; EC 6.3.2.10): SGP1_RS03995 (WP_011410418.1, 455 aa)
  UDP-N-acetyl-alpha-D-muramoyl-L-alanyl-gamma-D-glutamyl-L-lysine + D-alanyl-D-alanine + ATP = UDP-N-acetyl-alpha-D-muramoyl-L-alanyl-gamma-D-glutamyl-L-lysyl-D-alanyl-D-alanine + ADP + phosphate + H(+)
- Rfe, UDP-N-acetylmuramyl pentapeptide phosphotransferase/UDP-N-acetylglucosamine-1-phosphate transferase (COG0472; EC 2.7.8.13): SGP1_RS04000 (WP_011410419.1, 360 aa), SGP1_RS21680 (WP_011412191.1, 371 aa)
  UDP-N-acetyl-alpha-D-muramoyl-L-alanyl-gamma-D-glutamyl-L-lysyl-D-alanyl-D-alanine + di-trans,octa-cis-undecaprenyl phosphate = Mur2Ac(oyl-L-Ala-gamma-D-Glu-L-Lys-D-Ala-D-Ala)-di-trans,octa-cis-undecaprenyl diphosphate + UMP
- MurG, UDP-N-acetylglucosamine:LPS N-acetylglucosamine transferase (COG0707; EC 2.4.1.227): SGP1_RS04015 (WP_011410422.1, 355 aa)
  Mur2Ac(oyl-L-Ala-gamma-D-Glu-L-Lys-D-Ala-D-Ala)-di-trans,octa-cis-undecaprenyl diphosphate + UDP-N-acetyl-alpha-D-glucosamine = beta-D-GlcNAc-(1->4)-Mur2Ac(oyl-L-Ala-gamma-D-Glu-L-Lys-D-Ala-D-Ala)-di-trans,octa-cis-undecaprenyl diphosphate + UDP + H(+)
- MurI, Glutamate racemase (COG0796; EC 5.1.1.3): SGP1_RS19895 (WP_011411965.1, 290 aa)
  L-glutamate = D-glutamate
- DdlA, D-alanine-D-alanine ligase (COG1181; EC 6.3.2.4): SGP1_RS07655 (WP_011410760.1, 366 aa)
  2 D-alanine + ATP = D-alanyl-D-alanine + ADP + phosphate + H(+)
- Alr, Alanine racemase (COG0787; EC 5.1.1.1): SGP1_RS11800 (WP_011411170.1, 356 aa)
  L-alanine = D-alanine

Pathway or system: Mureine biosynthesis.
